PHAX: predicted functional interactions
Reactome functional interaction network. Organism: Homo sapiens.

PHAX has a predicted functional interaction (classifier score) with HSP90B1 (0.91), RAN (0.91), XPO1 (0.91).